Organism: Massilia timonae CCUG 45783. Proteins placed by automatic annotation (unreviewed entries).

Member: N-acetylmuramic acid 6-phosphate etherase (EC 4.2.1.126). Genes: murQ (HMPREF9710_00904, K9E2N2)
  N-acetyl-D-muramate 6-phosphate + H2O = N-acetyl-D-glucosamine 6-phosphate + (R)-lactate [RHEA:26410]

Pathway: N-acetylmuramate degradation (amino-sugar metabolism) in Massilia timonae CCUG 45783.
